MapMan bin: Carbohydrate metabolism > nucleotide sugar biosynthesis > UDP-D-galacturonic acid biosynthesis > salvage biosynthesis > galacturonokinase
Species: Oryza brachyantha
Database: MapMan bin assignment (PLAZA 5.0)
Identifier: 3.13.4.2.1
Parent bin: Carbohydrate metabolism > nucleotide sugar biosynthesis > UDP-D-galacturonic acid biosynthesis > salvage biosynthesis

Genes assigned to this bin (1):
- LOC102717980 (galacturonokinase)
